# RNA degradation - Bifidobacterium pseudocatenulatum
KEGG pathway bpsc03018
Organism: Bifidobacterium pseudocatenulatum (Prokaryotes > Bacteria > Actinomycetota > Bifidobacterium)
The steps and any description are KEGG's general ones. This genome's genes are matched to them by orthology.
Class: Genetic Information Processing > Folding, sorting and degradation

Genes:
BBPC_0252: ribonuclease G [K08300; EC 3.1.26.12]
BBPC_0725: enolase [K01689; EC 4.2.1.11]
BBPC_0273: polynucleotide phosphorylase/polyadenylase [K00962; EC 2.7.7.8]
BBPC_0532: ATP-dependent DNA helicase RecQ [K03654; EC 5.6.2.4]
BBPC_1603: transcription termination factor Rho [K03628]
BBPC_1435: conserved hypothetical protein [K12574; EC 3.1.-.-]
BBPC_1710: chaperone DnaK [K04043]
BBPC_0620: chaperonin GroEL [K04077; EC 5.6.1.7]
BBPC_0136: polyphosphate kinase [K00937; EC 2.7.4.1]
BBPC_1826: putative RNA nucleotidyltransferase [K00970; EC 2.7.7.19]
